Cysteine Metabolism in Nautella italica CECT 7645
Subsystem of EMBL GEMs Nautella italica CECT 7645, a genome-scale metabolic model of Nautella italica CECT 7645. It holds 11 reactions and 15 genes.
The model file names no subsystems; reactions are grouped by the subsystem or pathway that their identifiers have in BiGG, VMH, KEGG or MetaCyc, so a group may be only a fragment of its pathway.

- Cys-Gly + H2O → L-Cysteine + Glycine in the cytosol. Alanyl aminopeptidase (cys-gly) (EC 3.4.13.18), encoded by WP_008559382.1 or WP_008562224.1 or WP_050686746.1.
- O-Acetyl-L-serine + Reduced thioredoxin + Thiosulfate ⇌ Acetate + L-Cysteine + H+ + Sulfite + Oxidized thioredoxin in the cytosol. Cysteine synthase  Thiosulfate (EC 2.5.1.47, 2.5.1.49, 4.2.99.8), no gene assigned.
- L-Cysteine + H2O → Hydrogen sulfide + Ammonium + Pyruvate in the cytosol. Cysteine Desulfhydrase (EC 4.4.1.8), encoded by WP_037302372.1.
- O-Acetyl-L-serine + Hydrogen sulfide → Acetate + L-Cysteine + H+ in the cytosol. Cysteine synthase (EC 2.5.1.65), encoded by KUV39_RS02385 or WP_050685787.1.
- ATP + GTP + H2O + Sulfate → Adenosine 5'-phosphosulfate + GDP + Phosphate + Diphosphate in the cytosol. Sulfate adenyltransferase (EC 2.7.7.4), encoded by tuf.
- Adenosine 5'-phosphosulfate + ATP → ADP + H+ + 3'-Phosphoadenylyl sulfate in the cytosol. Adenylyl-sulfate kinase (EC 2.7.1.25), encoded by WP_008563519.1.
- 3'-Phosphoadenylyl sulfate + Reduced thioredoxin → 2 H+ + Adenosine 3',5'-bisphosphate + Sulfite + Oxidized thioredoxin in the cytosol. Phosphoadenylyl-sulfate reductase (thioredoxin) (EC 1.8.4.8), encoded by WP_008560417.1 or trxA or WP_037302761.1.
- H2O + Adenosine 3',5'-bisphosphate → AMP + Phosphate in the cytosol. 3',5'-bisphosphate nucleotidase (EC 3.1.3.7), encoded by WP_008558714.1.
- Glutaredoxin (reduced) + 3'-Phosphoadenylyl sulfate → Glutaredoxin (oxidized) + 2 H+ + Adenosine 3',5'-bisphosphate + Sulfite in the cytosol. Phosphoadenylyl-sulfate reductase (glutaredoxin) (EC 1.8.4.8), encoded by grxC.
- Acetyl-CoA + L-Serine ⇌ O-Acetyl-L-serine + CoA in the cytosol. Serine O-acetyltransferase (EC 2.3.1.30), encoded by WP_050686419.1.
- O-Acetyl-L-serine + Thiosulfate → Acetate + S-Sulfo-L-cysteine in the cytosol. O-acetyl-L-serine sulfhydrylase (EC 2.5.1.47), encoded by KUV39_RS13710.

Genes: WP_008563519.1, WP_008559382.1, WP_008562224.1, WP_050686746.1, WP_008558714.1, WP_037302372.1, KUV39_RS02385, WP_050685787.1, WP_008560417.1, trxA, WP_037302761.1, grxC, tuf, WP_050686419.1, KUV39_RS13710